A KEGG organism pathway
Organism: Acidovorax sacchari (Prokaryotes > Bacteria > Betaproteobacteria > Acidovorax)
Genes are placed on KEGG's reference pathway by orthology. The organism may not use every step.
Only part of this genome's gene assignments is listed here.

Genes
* gspG_1 (AVXHC19_09220): general secretion pathway protein G [K02456]
* gspG_2 (AVXHC19_41770): general secretion pathway protein G [K02456]
* secA (AVXHC19_37650): preprotein translocase subunit SecA [K03070; EC 7.4.2.8]
* secB (AVXHC19_39070): preprotein translocase subunit SecB [K03071]
* secE (AVXHC19_46180): preprotein translocase subunit SecE [K03073]
* secF (AVXHC19_47270): preprotein translocase subunit SecF [K03074]
* secY (AVXHC19_06190): preprotein translocase subunit SecY [K03076]
* ffh (AVXHC19_08410): signal recognition particle subunit SRP54 [K03106; EC 3.6.5.4]
* tatA (AVXHC19_10690): sec-independent protein translocase protein TatA [K03116]
* tatB (AVXHC19_10700): sec-independent protein translocase protein TatB [K03117]
* tatC (AVXHC19_10710): sec-independent protein translocase protein TatC [K03118]
* yajC (AVXHC19_47290): preprotein translocase subunit YajC [K03210]
* yidC (AVXHC19_49050): YidC/Oxa1 family membrane protein insertase [K03217]
* sctN (AVXHC19_05570): ATP synthase in type III secretion protein N [K03224; EC 7.4.2.8]
* AVXHC19_05430: hypothetical protein [K03225]
* sctR (AVXHC19_05420): type III secretion protein R [K03226]
* sctS (AVXHC19_05410): type III secretion protein S [K03227]
* sctT (AVXHC19_05480): type III secretion protein T [K03228]
* sctU (AVXHC19_05460): type III secretion protein U [K03229]
* sctV (AVXHC19_05450): type III secretion protein V [K03230]
* tssM (AVXHC19_15840): type VI secretion system protein ImpL [K11891]
* tssJ (AVXHC19_15810): type VI secretion system protein VasD [K11906]
* tssH (AVXHC19_15930): type VI secretion system protein VasG [K11907]
* AVXHC19_25590: TolC family outer membrane protein [K12340]

The pathway described above: Bacterial secretion system - Acidovorax sacchari
KEGG pathway asah03070
Class: Environmental Information Processing > Membrane transport

Gram-negative bacteria secrete a wide range of proteins whose functions include biogenesis of organelles, such as pilli and flagella, nutrient acquisition, virulence, and efflux of drugs and other toxins. Six distinct secretion systems have been shown to mediate protein export through the inner and outer membranes of Gram-negative bacteria. These pathways are highly conserved throughout the Gram-negative bacterial species. In Gram-positive bacteria, secreted proteins are commonly translocated across the single membrane by the Sec pathway or the two-arginine (Tat) pathway.
